# Sulfur relay system - Oreochromis niloticus (Nile tilapia)
KEGG pathway onl04122
Organism: Oreochromis niloticus (Nile tilapia) (Eukaryotes > Animals > Fishes > other Teleostei)
Derived from the reference map by orthology, which does not show that the pathway is active here.
Class: Genetic Information Processing > Folding, sorting and degradation

## Interactions and regulation (reference wiring, genes placed by orthology)
  Key: -> activation, -| inhibition, => induced expression, =| repressed expression, --- binding, -+- dissociation, ..> indirect effect, -/- lost interaction, ... state change.
  nfs1 -> mpst
  mpst -> mocs3
  ctu1 -> ctu2
  nfs1 -> mocs3
  urm1 -> mocs3
  mocs2 --- mocs3

## Genes
  mpst (100705314): 3-mercaptopyruvate sulfurtransferase [K01011; EC 2.8.1.1, 2.8.1.2]
  mpst (100711525): LOW QUALITY PROTEIN: 3-mercaptopyruvate sulfurtransferase [K01011; EC 2.8.1.1, 2.8.1.2]
  mocs2 (100701345): molybdopterin synthase catalytic subunit isoform X1 [K03635; EC 2.8.1.12]
  nfs1 (100697694): cysteine desulfurase, mitochondrial [K04487; EC 2.8.1.7]
  mocs3 (100708796): adenylyltransferase and sulfurtransferase MOCS3 isoform X1 [K11996; EC 2.7.7.80, 2.8.1.11]
  urm1 (100690821): ubiquitin related modifier 1 [K12161]
  ctu1 (100702895): cytoplasmic tRNA 2-thiolation protein 1 [K14168; EC 2.7.7.-]
  ctu2 (100701037): cytoplasmic tRNA 2-thiolation protein 2 [K14169]
